G1/S transition

Organism: Setaria italica
Source: Plant Reactome R-SIT-9640887

Inferred computationally, by protein orthology, from the curated rice pathway; names of forms and residue numbers follow that pathway's proteins.

Part of: Mitosis
Child pathways:
- Assembly of pre-replication complex (followed by: Activation of pre-replication complex)
- Activation of pre-replication complex

Steps in order:

Reaction 1: Activation of E2F:DP complex
Equation: DP:E2F:RBR -> DP:E2F + Phospho-RBR
Takes place in: nucleoplasm
Catalyst: Phospho-CDKA:CycD, cyclin-dependent protein serine/threonine kinase activity (EC 2.7.11.22)
Where:
  DP:E2F:RBR = complex of DP, E2F, RBR
  DP = any of LOC101758969, LOC101754315
  E2F = any of LOC101756119, LOC101754019
  RBR = any of LOC101779524, LOC101761708
  DP:E2F = complex of DP, E2F
  Phospho-RBR = any of phospho-SETIT_013200mg (LOC101779524), phospho-SETIT_025904mg (LOC101761708)
  phospho-SETIT_013200mg (LOC101779524): with phosphorylated residue
  phospho-SETIT_025904mg (LOC101761708): with phosphorylated residue
  Phospho-CDKA:CycD = complex of CycD, phospho-SETIT_017970mg (LOC101771773)
  CycD = any of LOC101775875, LOC101761024, LOC101781951, LOC101782605
  phospho-SETIT_017970mg (LOC101771773): with phosphorylated residue

Genes (sub-pathways included) (42): LOC101754019, LOC101754315, LOC101754353, LOC101754382, LOC101756119, LOC101756279, LOC101756431, LOC101756609, LOC101758414, LOC101758969, LOC101760715, LOC101761024, LOC101761388, LOC101761509, LOC101761708, LOC101761710, LOC101764860, LOC101766440, LOC101767260, LOC101767459, LOC101767472, LOC101769438, LOC101769556, LOC101770663, LOC101771773, LOC101773091, LOC101774060, LOC101775496, LOC101775875, LOC101777809, LOC101779306, LOC101779524, LOC101781951, LOC101782605, LOC101783037, LOC101786380, SETIT_004342mg, SETIT_012221mg, SETIT_0190462mg, SETIT_024326mg, SETIT_0259142mg, SETIT_039646mg